Pathway: Pantothenate and CoA biosynthesis - Hydrogenovibrio marinus
KEGG pathway hmar00770
Organism: Hydrogenovibrio marinus (Prokaryotes > Bacteria > other Gammaproteobacteria > Hydrogenovibrio)
Genes are placed on KEGG's reference pathway by orthology. The organism may not use every step.
Class: Metabolism > Metabolism of cofactors and vitamins

Coenzyme A biosynthesis, pantothenate => CoA (module M00120, complete in this genome)
Step 1: Pantothenate => D-4'-Phosphopantothenate. ATP + Pantothenate <=> ADP + D-4'-Phosphopantothenate (R03018, EC 2.7.1.33). Catalysed by type III pantothenate kinase: HVMH_1740.
Step 2: D-4'-Phosphopantothenate => (R)-4'-Phosphopantothenoyl-L-cysteine. CTP + D-4'-Phosphopantothenate + L-Cysteine <=> CMP + Diphosphate + (R)-4'-Phosphopantothenoyl-L-cysteine (R04231, EC 6.3.2.5). Catalysed by phosphopantothenoylcysteine decarboxylase / phosphopantothenate---cysteine ligase: coaBC (HVMH_2051).
Step 3: (R)-4'-Phosphopantothenoyl-L-cysteine => Pantetheine 4'-phosphate. (R)-4'-Phosphopantothenoyl-L-cysteine <=> Pantetheine 4'-phosphate + CO2 (R03269, EC 4.1.1.36). Catalysed by phosphopantothenoylcysteine decarboxylase / phosphopantothenate---cysteine ligase: coaBC.
Step 4: Pantetheine 4'-phosphate <=> Dephospho-CoA. ATP + Pantetheine 4'-phosphate <=> Diphosphate + Dephospho-CoA (R03035, EC 2.7.7.3). Catalysed by pantetheine-phosphate adenylyltransferase: coaD (HVMH_2068).
Step 5: Dephospho-CoA => CoA. ATP + Dephospho-CoA <=> ADP + CoA (R00130, EC 2.7.1.24). Catalysed by dephospho-CoA kinase: coaE (HVMH_0731).

Pantothenate biosynthesis, valine/L-aspartate => pantothenate (module M00119, partly present)
Step 1: L-Valine <=> 3-Methyl-2-oxobutanoic acid. L-Valine + 2-Oxoglutarate <=> 3-Methyl-2-oxobutanoic acid + L-Glutamate (R01214, EC 2.6.1.42). Catalysed by branched-chain amino acid aminotransferase: ilvE_1 (HVMH_0672), ilvE_2 (HVMH_1078).
Step 2: 3-Methyl-2-oxobutanoic acid => 2-Dehydropantoate. 5,10-Methylenetetrahydrofolate + 3-Methyl-2-oxobutanoic acid + H2O <=> Tetrahydrofolate + 2-Dehydropantoate (R01226, EC 2.1.2.11). Catalysed by 3-methyl-2-oxobutanoate hydroxymethyltransferase: panB2 (HVMH_1765).
Step 3: 2-Dehydropantoate <=> (R)-Pantoate. Reaction R02472. No gene is listed for this step.
Step 4: New starting compound: L-Aspartate => beta-Alanine. L-Aspartate <=> beta-Alanine + CO2 (R00489, EC 4.1.1.11). Catalysed by aspartate 1-decarboxylase: panD (HVMH_1761).
Step 5: (R)-Pantoate + beta-Alanine => Pantothenate. ATP + (R)-Pantoate + beta-Alanine <=> AMP + Diphosphate + Pantothenate (R02473, EC 6.3.2.1). Catalysed by pantoate--beta-alanine ligase: panC (HVMH_1764).

Further reactions
- CoA + Apo-[acyl-carrier protein] => Acyl-carrier protein + Adenosine 3',5'-bisphosphate. CoA + Apo-[acyl-carrier protein] <=> Adenosine 3',5'-bisphosphate + Acyl-carrier protein (R01625, EC 2.7.8.7). Catalysed by holo-[acyl-carrier protein] synthase: acpS (HVMH_0840).
- Pyruvate => (S)-2-Acetolactate. (S)-2-Acetolactate + CO2 <=> 2 Pyruvate (R00226, EC 2.2.1.6). Catalysed by acetolactate synthase I/II/III large subunit: ilvB_1 (HVMH_0048), HVMH_0578, ilvB_2 (HVMH_1664), HVMH_2205; acetolactate synthase I/III small subunit: ilvH (HVMH_1663).
- (S)-2-Acetolactate => (R)-2,3-Dihydroxy-3-methylbutanoate. (R)-2,3-Dihydroxy-3-methylbutanoate + NADP+ <=> (S)-2-Acetolactate + NADPH + H+ (R04439, EC 1.1.1.86). Catalysed by ketol-acid reductoisomerase: ilvC (HVMH_1662).
- (R)-2,3-Dihydroxy-3-methylbutanoate => 3-Methyl-2-oxobutanoic acid. (R)-2,3-Dihydroxy-3-methylbutanoate <=> 3-Methyl-2-oxobutanoic acid + H2O (R04441, EC 4.2.1.9). Catalysed by dihydroxy-acid dehydratase: ilvD (HVMH_0737).
- Pantetheine => Pantetheine 4'-phosphate. ATP + Pantetheine <=> ADP + Pantetheine 4'-phosphate (R02971, EC 2.7.1.33). Catalysed by type III pantothenate kinase: HVMH_1740.
- N-((R)-Pantothenoyl)-L-cysteine => (R)-4'-Phosphopantothenoyl-L-cysteine. ATP + N-((R)-Pantothenoyl)-L-cysteine <=> ADP + (R)-4'-Phosphopantothenoyl-L-cysteine (R04391, EC 2.7.1.33). Catalysed by type III pantothenate kinase: HVMH_1740.

Modules complete in this genome
- Valine/isoleucine biosynthesis, pyruvate => valine / 2-oxobutanoate => isoleucine (M00019)
- Coenzyme A biosynthesis, pantothenate => CoA (M00120)
